A KEGG organism pathway
Organism: Bradyrhizobium guangzhouense (Prokaryotes > Bacteria > Alphaproteobacteria > Bradyrhizobium)
Derived from the reference map by orthology, which does not show that the pathway is active here.
Only part of this genome's gene assignments is listed here.

Reactions
* L-Methionine => S-Adenosyl-L-methionine. Orthophosphate + Diphosphate + S-Adenosyl-L-methionine <=> ATP + L-Methionine + H2O (R00177, EC 2.5.1.6). Catalysed by S-adenosylmethionine synthetase: XH91_11770.
* cis-beta-D-Glucosyl-2-hydroxycinnamate => cis-2-Hydroxycinnamate. cis-beta-D-Glucosyl-2-hydroxycinnamate + H2O <=> cis-2-Hydroxycinnamate + D-Glucose (R04998, EC 3.2.1.21). Catalysed by beta-glucosidase: XH91_10055, XH91_10605.
* 3-Dehydroshikimate => 3,5-Dehydroshikimate. 3-Dehydroshikimate + NADP+ <=> 3,5-Dehydroshikimate + NADPH + H+ (R12885, EC 1.1.1.25). Catalysed by shikimate dehydrogenase: XH91_05350, XH91_28435, XH91_29710.

This pathway is Biosynthesis of various plant secondary metabolites - Bradyrhizobium guangzhouense.
KEGG pathway bgz00999
Class: Metabolism > Biosynthesis of other secondary metabolites
